DNA damage response > nucleotide excision repair (NER) > multi-functional TFIIh complex > core module > subunit SSL1
Eragrostis curvula, MapMan bin assignment (PLAZA 5.0)

Identifier: 14.6.3.2.2
Parent bin: DNA damage response > nucleotide excision repair (NER) > multi-functional TFIIh complex > core module

Genes assigned to this bin (1):
- EJB05_38808
